Organism: Acetobacterium woodii DSM 1030. Proteins placed by automatic annotation (unreviewed entries).

Sub-pathway: S-adenosylmethioninamine from S-adenosyl-L-methionine
Step 1 of 1: adenosylmethionine decarboxylase (EC 4.1.1.50). Genes: speD (Awo_c05320, H6LIF7)
  S-adenosyl-L-methionine + H(+) = S-adenosyl 3-(methylsulfanyl)propylamine + CO2 [RHEA:15981]

Pathway: S-adenosylmethioninamine biosynthesis (amine and polyamine biosynthesis) in Acetobacterium woodii DSM 1030.
